Organism: Mus musculus (translated from human by orthology)

Regulation collected from pathway and interaction resources:
- Ar (Androgen receptor) regulates transcription of [this gene product] [HTRIdb; PMID 20610535]

Target: Cracd
Identifier: Q5PR69
Protein name: Capping protein-inhibiting regulator of actin dynamics